Organism: Methanospirillum hungatei JF-1, genome GCF_000013445.1 (Euryarchaeota); 10 of 11 orthologous groups of one pathway present.

- PrsA, Phosphoribosylpyrophosphate synthetase (COG0462; EC 2.7.6.1): MHUN_RS05095 (WP_011448004.1, 279 aa)
  D-ribose 5-phosphate + ATP = 5-phospho-alpha-D-ribose 1-diphosphate + AMP + H(+)
- HisG, ATP phosphoribosyltransferase (COG0040; EC 2.4.2.17): MHUN_RS04815 (WP_011447951.1, 300 aa), MHUN_RS10640 (WP_011449017.1, 290 aa)
  1-(5-phospho-beta-D-ribosyl)-ATP + diphosphate = 5-phospho-alpha-D-ribose 1-diphosphate + ATP
- HisI2, Phosphoribosyl-ATP pyrophosphohydrolase (COG0140; EC 3.6.1.31): MHUN_RS04135 (WP_048067269.1, 97 aa)
  1-(5-phospho-beta-D-ribosyl)-ATP + H2O = 1-(5-phospho-beta-D-ribosyl)-5'-AMP + diphosphate + H(+)
- HisI1, Phosphoribosyl-AMP cyclohydrolase (COG0139; EC 3.5.4.19): MHUN_RS10645 (WP_204223082.1, 121 aa)
  1-(5-phospho-beta-D-ribosyl)-5'-AMP + H2O = 1-(5-phospho-beta-D-ribosyl)-5-[(5-phospho-beta-D-ribosylamino)methylideneamino]imidazole-4-carboxamide
- HisA, Phosphoribosylformimino-5-aminoimidazole carboxamide ribonucleotide (ProFAR) isomerase (COG0106; EC 5.3.1.16): MHUN_RS04810 (WP_011447950.1, 236 aa)
  1-(5-phospho-beta-D-ribosyl)-5-[(5-phospho-beta-D-ribosylamino)methylideneamino]imidazole-4-carboxamide = 5-[(5-phospho-1-deoxy-D-ribulos-1-ylimino)methylamino]-1-(5-phospho-beta-D-ribosyl)imidazole-4-carboxamide
- HisF, Imidazole glycerol-phosphate, synthase subunit (COG0107; EC 4.3.2.10): MHUN_RS04995 (WP_011447986.1, 271 aa)
  5-[(5-phospho-1-deoxy-D-ribulos-1-ylimino)methylamino]-1-(5-phospho-beta-D-ribosyl)imidazole-4-carboxamide + L-glutamine = D-erythro-1-(imidazol-4-yl)glycerol 3-phosphate + 5-amino-1-(5-phospho-beta-D-ribosyl)imidazole-4-carboxamide + L-glutamate + H(+)
- HisH, Imidazole glycerol-phosphate synthase, glutamine amidotransferase subunit (COG0118; EC 4.3.2.10): MHUN_RS13445 (WP_011449531.1, 201 aa)
  5-[(5-phospho-1-deoxy-D-ribulos-1-ylimino)methylamino]-1-(5-phospho-beta-D-ribosyl)imidazole-4-carboxamide + L-glutamine = D-erythro-1-(imidazol-4-yl)glycerol 3-phosphate + 5-amino-1-(5-phospho-beta-D-ribosyl)imidazole-4-carboxamide + L-glutamate + H(+)
- HisB2, Imidazole glycerol-phosphate dehydratase (COG0131; EC 4.2.1.19): MHUN_RS04805 (WP_011447949.1, 193 aa)
  D-erythro-1-(imidazol-4-yl)glycerol 3-phosphate = 3-(imidazol-4-yl)-2-oxopropyl phosphate + H2O
- HIS2, Histidinol phosphatase, PHP family (COG1387; EC 3.1.3.15): MHUN_RS12935 (WP_011449440.1, 216 aa)
  L-histidinol phosphate + H2O = L-histidinol + phosphate
- HisD, Histidinol dehydrogenase (COG0141; EC 1.1.1.23): MHUN_RS13200 (WP_048067540.1, 419 aa)
  L-histidinol + 2 NAD(+) + H2O = L-histidine + 2 NADH + 3 H(+)
Not found in this genome: HisB1/GmhB (COG0241)

Pathway or system: Histidine biosynthesis.
